# Cell wall organisation > cutin and suberin > cuticular lipid formation > fatty acyl in-chain hydroxylase

Organism: Davidia involucrata
Source: MapMan bin assignment (PLAZA 5.0)

Genes assigned to this bin (1):
- Dinv30652

Identifier: 21.9.1.2
Parent bin: Cell wall organisation > cutin and suberin > cuticular lipid formation
